MapMan bin: Cell cycle organisation > cytokinesis > cell-plate formation
Species: Carica papaya
Database: MapMan bin assignment (PLAZA 5.0)
Identifier: 13.4.2
Parent bin: Cell cycle organisation > cytokinesis
Child terms with annotated genes: Cell cycle organisation > cytokinesis > cell-plate formation > protein kinase (alpha-AURORA/AUR) (1); Cell cycle organisation > cytokinesis > cell-plate formation > alpha-AURORA kinase activator (TPXL2/3) (1); Cell cycle organisation > cytokinesis > cell-plate formation > SNARE cell-plate vesicle fusion complex (7); Cell cycle organisation > cytokinesis > cell-plate formation > cell-plate-SNARE assembly protein (SEC11/KEULE) (2); Cell cycle organisation > cytokinesis > cell-plate formation > cell plate maturation factor (AIR9) (3); Cell cycle organisation > cytokinesis > cell-plate formation > phragmoplastin (DRP1) (5); Cell cycle organisation > cytokinesis > cell-plate formation > phragmoplastin-interacting factor (PHIP1) (1)

Cell cycle organisation > cytokinesis > cell-plate formation > protein kinase (alpha-AURORA/AUR) (1):
Cpa.g.sc1868.3

Cell cycle organisation > cytokinesis > cell-plate formation > alpha-AURORA kinase activator (TPXL2/3) (1):
- Cpa.g.sc29.55

Cell cycle organisation > cytokinesis > cell-plate formation > SNARE cell-plate vesicle fusion complex (7):
- Cpa.g.sc59.108
- Cpa.g.sc11.34
- Cpa.g.sc435.2
- Cpa.g.sc3726.1
- Cpa.g.sc8.171
- Cpa.g.sc45.54
- Cpa.g.sc76.5

Cell cycle organisation > cytokinesis > cell-plate formation > cell-plate-SNARE assembly protein (SEC11/KEULE) (2):
- Cpa.g.sc18.110
- Cpa.g.sc29.83

Cell cycle organisation > cytokinesis > cell-plate formation > cell plate maturation factor (AIR9) (3):
- Cpa.g.sc17.88
- Cpa.g.sc17.85
- Cpa.g.sc17.87

Cell cycle organisation > cytokinesis > cell-plate formation > phragmoplastin (DRP1) (5):
Cpa.g.sc52.64, Cpa.g.sc96.18, Cpa.g.sc74.90, Cpa.g.sc79.22, Cpa.g.sc1.2

Cell cycle organisation > cytokinesis > cell-plate formation > phragmoplastin-interacting factor (PHIP1) (1):
Cpa.g.sc1.353
